Chromobacterium violaceum CV1192
================================

Carbohydrate-active enzymes of this genome, by CAZy family (locus or protein name [GenBank protein]).
Taxonomy ID: 536
Lineage: cellular organisms; Bacteria; Pseudomonadati; Pseudomonadota; Betaproteobacteria; Neisseriales; Chromobacteriaceae; Chromobacterium
Glycoside Hydrolases (GH) in 32 proteins; GlycosylTransferases (GT) in 32 proteins; Carbohydrate Esterases (CE) in 4 proteins; Auxiliary Activitys (AA) in 3 proteins; Carbohydrate-Binding Modules (CBM) in 14 proteins

GH1 (1): CRN81_05800 [ATP27949.1]
GH3 (2): CRN81_01165 [ATP27135.1]; CRN81_09650 [ATP30678.1]
GH8 (1): CRN81_12025 [ATP29065.1]
GH9 (1): CRN81_13095 [ATP30731.1]
GH13 (1): CRN81_15165 (TreC) [ATP29617.1]
GH15+CBM20 (1): CRN81_16090 [ATP29778.1]
GH18 (1): CRN81_12320 [ATP30715.1]
GH18+CBM5+CBM5 (1): CRN81_06645 [ATP28095.1]
GH19 (1): CRN81_00075 [ATP26933.1]
GH20 (1): CRN81_06855 [ATP28136.1]
GH23 (3): CRN81_02700 [ATP27394.1]; CRN81_11875 [ATP29038.1]; CRN81_09455 [ATP28610.1]
GH23+CBM50+CBM50+CBM50 (1): CRN81_05710 [ATP27937.1]
GH24 (1): CRN81_03360 [ATP27520.1]
GH73 (2): CRN81_13025 (FlgJ) [ATP29245.1]; CRN81_13555 (FlgJ) [ATP29340.1]
GH102 (1): CRN81_17465 [ATP30028.1]
GH103 (1): CRN81_07455 (MltB) [ATP30653.1]
GHnc (5): CRN81_06385 [ATP28048.1]; CRN81_09280 [ATP28578.1]; CRN81_00375 [ATP26988.1]; CRN81_20420 [ATP30544.1]; CRN81_17290 [ATP29995.1]
GT2 (6): CRN81_12035 (BcsA) [ATP29067.1]; CRN81_13320 (PgaC) [ATP29301.1]; CRN81_03475 [ATP27540.1]; CRN81_03805 (fragment) [ATP27598.1]; CRN81_05445 [ATP27889.1]; CRN81_01015 [ATP27105.1]
GT2+GT4 (1): CRN81_18010 [ATP30128.1]
GT4 (9): CRN81_03800 [ATP27597.1]; CRN81_04800 [ATP27772.1]; CRN81_02435 [ATP27348.1]; CRN81_04100 [ATP27649.1]; CRN81_19080 [ATP30307.1]; CRN81_03820 [ATP27601.1]; CRN81_19085 [ATP30816.1]; CRN81_19090 [ATP30308.1]; CRN81_03835 [ATP27604.1]
GT4+GT2+GT4 (1): CRN81_18000 (fragment) [ATP30795.1]
GT9 (3): CRN81_09745 (WaaF) [ATP28663.1]; CRN81_01010 (WaaC) [ATP30571.1]; CRN81_03825 (RfaQ) [ATP27602.1]
GT19 (1): CRN81_10040 [ATP28715.1]
GT28 (1): CRN81_20215 (MurG) [ATP30507.1]
GT30 (1): CRN81_01005 [ATP27104.1]
GT51 (3): CRN81_16615 (MtgA) [ATP29869.1]; CRN81_03885 [ATP27613.1]; CRN81_11665 (PbpC) [ATP28999.1]
GT83 (1): CRN81_03490 [ATP27543.1]
GT104 (1): CRN81_06365 [ATP28044.1]
GT119 (1): CRN81_20300 [ATP30522.1]
GT121 (1): CRN81_03815 (fragment) [ATP27600.1]
CE4+GH153 (2): CRN81_19915 (PgaB) [ATP30453.1]; CRN81_13325 (PgaB) [ATP29302.1]
CE9 (1): CRN81_02610 (NagA) [ATP27377.1]
CE11 (1): CRN81_20185 [ATP30502.1]
AA10 (1): CRN81_02595 [ATP27374.1]
AA10+CBM12 (2): CRN81_02600 [ATP27375.1]; CRN81_15275 [ATP29634.1]
CBM5+GH18 (2): CRN81_19705 [ATP30418.1]; CRN81_15245 [ATP29629.1]
CBM5+GH19 (1): CRN81_08790 [ATP28490.1]
CBM5+GH46 (1): CRN81_18270 [ATP30172.1]
CBM12+GH18 (1): CRN81_13290 [ATP29295.1]
CBM13 (1): CRN81_06320 [ATP28035.1]
CBM50 (3): CRN81_15470 [ATP29669.1]; CRN81_19865 [ATP30443.1]; CRN81_17080 [ATP30786.1]